Organism: Amanita thiersii Skay4041. Proteins placed by automatic annotation (unreviewed entries).

Sub-pathway: nicotinate D-ribonucleotide from nicotinate
Step 1 of 1: nicotinate phosphoribosyltransferase (EC 6.3.4.21). Genes: AMATHDRAFT_82439 (A0A2A9NEY0)
  5-phospho-alpha-D-ribose 1-diphosphate + nicotinate + ATP + H2O = nicotinate beta-D-ribonucleotide + ADP + phosphate + diphosphate [RHEA:36163]

Sub-pathway: quinolinate from L-kynurenine
Step 1 of 3: kynurenine 3-monooxygenase (EC 1.14.13.9). Genes: BNA4 (AMATHDRAFT_47691, A0A2A9NMW4)
  L-kynurenine + NADPH + O2 + H(+) = 3-hydroxy-L-kynurenine + NADP(+) + H2O [RHEA:20545]
Step 2 of 3: kynureninase (EC 3.7.1.3). Genes: BNA5 (AMATHDRAFT_144490, A0A2A9NI46)
  3-hydroxy-L-kynurenine + H2O = 3-hydroxyanthranilate + L-alanine + H(+) [RHEA:25143]
  L-kynurenine + H2O = anthranilate + L-alanine + H(+) [RHEA:16813]
Step 3 of 3: 3-hydroxyanthranilate 3,4-dioxygenase (EC 1.13.11.6). Genes: BNA1 (AMATHDRAFT_7003, A0A2A9NHR1)
  3-hydroxyanthranilate + O2 = (2Z,4Z)-2-amino-3-carboxymuconate 6-semialdehyde [RHEA:17953]

Sub-pathway: nicotinate D-ribonucleotide from quinolinate
Step 1 of 1: nicotinate-nucleotide diphosphorylase (carboxylating) (EC 2.4.2.19). Genes: AMATHDRAFT_59076 (A0A2A9NUJ2)
  nicotinate beta-D-ribonucleotide + CO2 + diphosphate = quinolinate + 5-phospho-alpha-D-ribose 1-diphosphate + 2 H(+) [RHEA:12733]

Sub-pathway: deamido-NAD(+) from nicotinate D-ribonucleotide
Step 1 of 1: nicotinate-nucleotide adenylyltransferase (EC 2.7.7.18); nicotinamide-nucleotide adenylyltransferase (EC 2.7.7.1). Genes: AMATHDRAFT_140738 (A0A2A9NWE2)
  nicotinate beta-D-ribonucleotide + ATP + H(+) = deamido-NAD(+) + diphosphate [RHEA:22860]
  beta-nicotinamide D-ribonucleotide + ATP + H(+) = diphosphate + NAD(+) [RHEA:21360]

Sub-pathway: NAD(+) from deamido-NAD(+) (L-Gln route)
Step 1 of 1: NAD(+) synthase (glutamine-hydrolyzing) (EC 6.3.5.1). Genes: AMATHDRAFT_141275 (A0A2A9NW08)
  deamido-NAD(+) + L-glutamine + ATP + H2O = L-glutamate + AMP + diphosphate + NAD(+) + H(+) [RHEA:24384]

Pathway: NAD(+) biosynthesis (cofactor biosynthesis) in Amanita thiersii Skay4041.
